Organism: Mus musculus (translated from human by orthology)
Modification: phosphorylation
Evidence: text mining, prediction, high-throughput screens or automatic expansion of pathway diagrams; not curated as such by hand; the effect may be indirect

Proteins and sites reported downstream:
1. Ppp1r1b: Thr34 [RLIMS-P; PMID 18044203]

Upstream protein: Drd1
Protein name: Dopamine receptor D1